L-glutamate biosynthesis II

Organism: Malus domestica
Source: MdomesticaCyc enzyme list, placed on PMN pathways by enzyme name (computationally predicted pathway/genome database)

Identifier: GLUTAMATE-SYN2-PWY
Pathway class: L-glutamate Biosynthesis
Evidence in the reference record: computational

Summary (from the reference record of this pathway):
Summary from MetaCyc: Glutamate is biosynthesized in the mitochondrion from the tricarboxylic acid (TCA) cycle intermediate α-ketoglutarate. As shown in this pathway, glutamate dehydrogenase NAD(P)+ produces glutamate by reductive amination of α-ketoglutarate with ammonia. Glutamate is a precursor of proline, ornithine, arginine and glutamine. Other reactions of glutamate biosynthesis are also found. In bacteria, glutamate dehydrogenase and glutamate synthase are both involved in ammonia assimilation. Glutamate synthase (NADPH) (see pathway glutamate biosynthesis I) is widespread in bacteria and is utilized at low concentrations of ammonia. Glutamate dehydrogenase (NADP+) (see pathway glutamate biosynthesis III) does not appear to operate when ammonia is scarce. In fungi and plants, glutamate synthase (NADH) is also involved in ammonia assimilation (see pathway glutamate biosynthesis IV). Plants and cyanobacteria [PMID 10898944] can use a ferredoxin-dependent glutamate synthase (see pathway glutamate biosynthesis V).

Steps:
1. NAD(P)H + 2-oxoglutarate + ammonium + H+ <=> NAD(P)+ + H2O + L-glutamate (EC 1.4.1.3; GLUTAMATE-DEHYDROGENASE-NADP+-RXN)
   enzyme: glutamate dehydrogenase, encoded by MD01G1174400, MD04G1055700, MD04G1241400, MD05G1237100, MD06G1047200, MD06G1140900, MD07G1241100, MD09G1196200, MD10G1043700, MD10G1307200, MD12G1003600, MD13G1107100, MD14G1002500, MD15G1086200, MD17G1176900, MD00G1113900, MD00G1175600, MD00G1175700

Genes (18): MD01G1174400, MD04G1055700, MD04G1241400, MD05G1237100, MD06G1047200, MD06G1140900, MD07G1241100, MD09G1196200, MD10G1043700, MD10G1307200, MD12G1003600, MD13G1107100, MD14G1002500, MD15G1086200, MD17G1176900, MD00G1113900, MD00G1175600, MD00G1175700
